Tricarboxylic acid cycle in Cupriavidus metallidurans CH34

Class: Carbohydrate metabolism. Proteins placed by automatic annotation (unreviewed entries).

Sub-pathway: oxaloacetate from (S)-malate (quinone route)
Step 1 of 1: malate dehydrogenase (quinone) (EC 1.1.5.4). Genes: mqo (Rmet_4340, Q1LF71)
  (S)-malate + a quinone = a quinol + oxaloacetate [RHEA:46012]

Sub-pathway: isocitrate from oxaloacetate
Step 1 of 2: citrate synthase (unknown stereospecificity) (EC 2.3.3.16); citrate (Si)-synthase (EC 2.3.3.1). Genes: gltA (Rmet_2481, Q1LKG8)
  oxaloacetate + acetyl-CoA + H2O = citrate + CoA + H(+) [RHEA:16845]
Step 1 of 2: citrate synthase (unknown stereospecificity) (EC 2.3.3.16); citrate (Si)-synthase (EC 2.3.3.1); 2-methylcitrate synthase (EC 2.3.3.5). Genes: prpC (Rmet_1586, Q1LN07)
  oxaloacetate + acetyl-CoA + H2O = citrate + CoA + H(+) [RHEA:16845]
  propanoyl-CoA + oxaloacetate + H2O = (2S,3S)-2-methylcitrate + CoA + H(+) [RHEA:23780]
Step 2 of 2: aconitate hydratase (EC 4.2.1.3). Genes: acnA3 (Rmet_4240, Q1LFG9)
  citrate = D-threo-isocitrate [RHEA:10336]
Step 2 of 2: aconitate hydratase (EC 4.2.1.3); 2-methylisocitrate dehydratase (EC 4.2.1.99). Genes: acnB (Rmet_5296, Q1LCH1), acnA2 (Rmet_2492, Q1LKF7)
  citrate = D-threo-isocitrate [RHEA:10336]
  (2S,3R)-3-hydroxybutane-1,2,3-tricarboxylate = 2-methyl-cis-aconitate + H2O [RHEA:17941]

Sub-pathway: succinate from succinyl-CoA (ligase route)
Step 1 of 1: succinate--CoA ligase (ADP-forming) (EC 6.2.1.5); succinate--CoA ligase (GDP-forming) (EC 6.2.1.4). Genes: sucC1 (Rmet_4359, Q1LF52), sucD1 (Rmet_4358, Q1LF53), sucD (Rmet_0470, Q1LR70), sucC (Rmet_0469, Q1LR71)
  succinate + ATP + CoA = succinyl-CoA + ADP + phosphate [RHEA:17661]
  GTP + succinate + CoA = succinyl-CoA + GDP + phosphate [RHEA:22120]

Sub-pathway: fumarate from succinate (eukaryal route)
Step 1 of 1: succinate dehydrogenase (EC 1.3.5.1). Genes: sdhA (Rmet_2484, Q1LKG5)
  a quinone + succinate = fumarate + a quinol [RHEA:40523]

Not placed at a step:
Other members. Genes: Rmet_4946 (Q1LDG8), citA (Rmet_4268, Q1LFE2), gltA2 (Rmet_4144, Q1LFR5), sdhD (Rmet_2485, Q1LKG4)
